Lipoic acid metabolism in Candidatus Blochmannia chromaiodes str. 640
Subsystem of Path2Models BMID000000142423, a genome-scale metabolic model of Candidatus Blochmannia chromaiodes str. 640. It holds 2 reactions and 1 gene.
The model assigns no subsystems; reactions are grouped by the KEGG pathway of their KEGG reaction, so a group may be only a fragment of its pathway. Arrows are two-way because the pipeline did not curate directions.

reaction | equation | compartment | EC | gene rule | PMID
MNXR60509_i: R07771 | AMP + a [lipoyl-carrier protein] N6-lipoyl-L-lysine <=> lipoyl-AMP(1-) + apoprotein | intracellular | 2.7.7.63 | BCHRO640_379 | -
MNXR8719_i: ATP:lipoate adenylyltransferase | H(+) + lipoate + ATP <=> diphosphate(3-) + lipoyl-AMP(1-) | intracellular | 2.7.7.63 | BCHRO640_379 | -